UMP biosynthesis via salvage pathway in Microlunatus sagamiharensis

Class: Pyrimidine metabolism. Proteins placed by automatic annotation (unreviewed entries).

Sub-pathway: UMP from uracil
Step 1 of 1: uracil phosphoribosyltransferase (EC 2.4.2.9). Genes: upp (SAMN04488544_3768, A0A1H2NEL9)
  UMP + diphosphate = 5-phospho-alpha-D-ribose 1-diphosphate + uracil [RHEA:13017]
